# Protein modification > phosphorylation > protein serine/threonine phosphatase superfamily > PPM/PP2C Mn/Mg-dependent phosphatase families > clade H phosphatase

Organism: Lotus japonicus
Source: MapMan bin assignment (PLAZA 5.0)

Genes assigned to this bin (6):
- Lj1g0011196
- Lj1g0027529
- Lj2g0018123
- Lj5g0001500
- Lj5g0005261
- Lj5g0024300

Identifier: 18.4.25.2.8
Parent bin: Protein modification > phosphorylation > protein serine/threonine phosphatase superfamily > PPM/PP2C Mn/Mg-dependent phosphatase families
